Glycerol degradation via glycerol kinase pathway in Jannaschia seosinensis

Class: Polyol metabolism. Proteins placed by automatic annotation (unreviewed entries).

Sub-pathway: sn-glycerol 3-phosphate from glycerol
Step 1 of 1: glycerol kinase (EC 2.7.1.30). Genes: glpK (JSE7799_03064, A0A0M7BEW8)
  glycerol + ATP = sn-glycerol 3-phosphate + ADP + H(+) [RHEA:21644]
